Pyrimidine salvage in Cylindrospermopsis raciborskii N8

Genome GCF_018139025.1 (Cyanobacteriota); 3 of 11 orthologous groups present.

- Upp, Uracil phosphoribosyltransferase (COG0035; EC 2.4.2.9): J9B92_RS01680 (WP_006275962.1, 216 aa)
  UMP + diphosphate = 5-phospho-alpha-D-ribose 1-diphosphate + uracil
- PyrR, Uracil phosphoribosyltransferase (COG2065; EC 2.4.2.9): J9B92_RS15410 (WP_006275882.1, 178 aa)
  UMP + diphosphate = 5-phospho-alpha-D-ribose 1-diphosphate + uracil
- Udk, Uridine kinase (COG0572; EC 2.7.1.48): J9B92_RS00930 (WP_057177070.1, 312 aa), J9B92_RS09270 (WP_006275609.1, 334 aa)
  (1) uridine + ATP = UMP + ADP + H(+). (2) cytidine + ATP = CMP + ADP + H(+)
Not found in this genome: Cdd (COG0295), SsnA (COG0402), DeoA (COG0213), NrdB (COG0208), NrdA (COG0209), Tdk (COG1435), Udp (COG2820), URH1 (COG1957)
